One subsystem of iPN730 (YeastsModels), a genome-scale metabolic model of Lachancea kluyveri: 18 reactions and 9 genes.
The model file names no subsystems; reactions are grouped by the subsystem or pathway that their identifiers have in BiGG, VMH, KEGG or MetaCyc, so a group may be only a fragment of its pathway.

1. Taurcholate via ABC system vacuolar
   ATP [vacuole] + H2O [vacuole] + Taurocholate [cytosol] => ADP [vacuole] + H plus [vacuole] + Phosphate [vacuole] + Taurocholate [vacuole]
   Genes: PCCGCIGL_08274

2. L glutamine transport in via proton antiport vacuolar
   L_Glutamine [cytosol] + H plus [vacuole] => L_Glutamine [vacuole] + H plus [cytosol]
   Genes: PCCGCIGL_06239

3. L glutamine transport out via proton symport vacuolar
   L_Glutamine [vacuole] + H plus [vacuole] => L_Glutamine [cytosol] + H plus [cytosol]
   Genes: PCCGCIGL_04143 or PCCGCIGL_06178

4. L isoleucine transport in via proton antiport vacuolar
   H plus [vacuole] + L_Isoleucine [cytosol] => H plus [cytosol] + L_Isoleucine [vacuole]
   Genes: PCCGCIGL_06239

5. L isoleucine transport out via proton symport vacuolar
   H plus [vacuole] + L_Isoleucine [vacuole] => H plus [cytosol] + L_Isoleucine [cytosol]
   Genes: PCCGCIGL_04143 or PCCGCIGL_06178

6. L leucine transport out via proton symport vacuolar
   H plus [vacuole] + L_Leucine [vacuole] => H plus [cytosol] + L_Leucine [cytosol]
   Genes: PCCGCIGL_04143 or PCCGCIGL_06178

7. L leucine transport in via proton antiport vacuolar
   H plus [vacuole] + L_Leucine [cytosol] => H plus [cytosol] + L_Leucine [vacuole]
   Genes: PCCGCIGL_06239

8. L tyrosine transport out via proton symport vacuolar
   H plus [vacuole] + L_Tyrosine [vacuole] => H plus [cytosol] + L_Tyrosine [cytosol]
   Genes: PCCGCIGL_04143 or PCCGCIGL_06178

9. L tyrosine transport in via proton antiport vacuolar
   H plus [vacuole] + L_Tyrosine [cytosol] => H plus [cytosol] + L_Tyrosine [vacuole]
   Genes: PCCGCIGL_06239 or PCCGCIGL_00461

10. L lysine transport in via proton antiport vacuolar
   H plus [vacuole] + L_Lysine [cytosol] => H plus [cytosol] + L_Lysine [vacuole]
   Genes: PCCGCIGL_00461 or PCCGCIGL_03682

11. L arginine transport in via proton antiport vacuolar
   L_Arginine [cytosol] + H plus [vacuole] => L_Arginine [vacuole] + H plus [cytosol]
   Genes: PCCGCIGL_00461

12. L aspartate transport out via proton symport vacuolar
   L_Aspartate [vacuole] + H plus [vacuole] => L_Aspartate [cytosol] + H plus [cytosol]
   Genes: PCCGCIGL_05234

13. L glutamate transport out via proton symport vacuolar
   L_Glutamate [vacuole] + H plus [vacuole] => L_Glutamate [cytosol] + H plus [cytosol]
   Genes: PCCGCIGL_05234

14. L cystine transport via proton symport vacuolar
   L_Cystine [vacuole] + H plus [vacuole] => L_Cystine [cytosol] + H plus [cytosol]
   Genes: PCCGCIGL_00076

15. L asparagine transport in via proton antiport vacuolar
   L_Asparagine [cytosol] + H plus [vacuole] => L_Asparagine [vacuole] + H plus [cytosol]
   Genes: PCCGCIGL_06239

16. L asparagine transport out via proton symport vacuolar
   L_Asparagine [vacuole] + H plus [vacuole] => L_Asparagine [cytosol] + H plus [cytosol]
   Genes: PCCGCIGL_04143 or PCCGCIGL_06178

17. L histidine transport in via proton antiport vacuolar
   H plus [vacuole] + L_Histidine [cytosol] => H plus [cytosol] + L_Histidine [vacuole]
   Genes: PCCGCIGL_00461 or PCCGCIGL_03682

18. Reduced glutathione via ABC system vacuolar
   ATP [vacuole] + GSH [cytosol] + H2O [vacuole] => ADP [vacuole] + GSH [vacuole] + H plus [vacuole] + Phosphate [vacuole]
   Genes: PCCGCIGL_07674

Genes: PCCGCIGL_06239, PCCGCIGL_04143, PCCGCIGL_06178, PCCGCIGL_08274, PCCGCIGL_00461, PCCGCIGL_03682, PCCGCIGL_07674, PCCGCIGL_05234, PCCGCIGL_00076

Subsystem: Transport, Vacuolar